MapMan bin: Redox homeostasis > glutathione-based redox regulation > glutathione degradation > oxoprolinase
Species: Lolium perenne
Database: MapMan bin assignment (PLAZA 5.0)
Identifier: 10.3.2.2
Parent bin: Redox homeostasis > glutathione-based redox regulation > glutathione degradation

Genes assigned to this bin (1):
- V3.Lp_chr1_0G9990
